Organism: Lupinus angustifolius

Inferred computationally, by protein orthology, from the curated rice pathway; names of forms and residue numbers follow that pathway's proteins.

Steps, following the curated links (steps without a link are placed after those that make their inputs):

Step 1: Methionine adenosyltransferase
Reaction: L-Met + ATP + H2O → AdoMet + Pi + PPi
Takes place in: cytosol
Enzyme or catalyst: Homologues of S-adenosylmethionine synthetase (LOC_OS05G04510.1), methionine adenosyltransferase activity (EC 2.5.1.6)
Where:
  L-Met = L-methionine zwitterion
  AdoMet = S-adenosyl-L-methionine zwitterion
  Homologues of S-adenosylmethionine synthetase (LOC_OS05G04510.1) = any of TanjilG_22560, LOC109331848, TanjilG_07501
Follows, from another pathway: 5-methyltetrahydropteroyltriglutamate--homocysteine S-methyltransferase
Leads to: step 2

Step 2: 1-aminocyclopropane-1-carboxylate synthase
Reaction: AdoMet → 5'-methylthioadenosine + 1-aminocyclopropane-1-carboxylate
Takes place in: cytosol
Enzyme or catalyst: aminocyclopropane carboxylate synthetase, 1-aminocyclopropane-1-carboxylate synthase activity (EC 4.4.1.14)
Where:
  5'-methylthioadenosine = 5'-S-methyl-5'-thioadenosine
  1-aminocyclopropane-1-carboxylate = 1-aminocyclopropanecarboxylic acid
  aminocyclopropane carboxylate synthetase = any of Homologues of aminocyclopropane carboxylate synthase (LOC_OS04G48850.1), Homologues of aminocyclopropane carboxylase synthase (LOC_OS01G09700.1), Homologues of aminocyclopropane carboxylase synthase (LOC_OS03G51740.1)
  Homologues of aminocyclopropane carboxylate synthase (LOC_OS04G48850.1) = any of LOC109359263, LOC109356400
  Homologues of aminocyclopropane carboxylase synthase (LOC_OS01G09700.1) = any of LOC109351095, LOC109330942, LOC109349978, LOC109358370
  Homologues of aminocyclopropane carboxylase synthase (LOC_OS03G51740.1) = any of LOC109349996, LOC109330731
Leads to: step 3
Leads on, in another pathway, to: 1-aminocyclopropane-1-carboxylate oxidase

Step 3: Methylthioadenosine nucleosidase
Reaction: 5'-methylthioadenosine + H2O → 5-methylthioribose + Ade
Takes place in: cytosol
Enzyme or catalyst: LOC109326550, methylthioadenosine nucleosidase activity (EC 3.2.2.16)
Where:
  5-methylthioribose = S-methyl-5-thio-D-ribose
  Ade = adenine

Step 4: 5-methylthioribose-1-phosphate isomerase
Reaction: 5-methylthioribose-1-phosphate → 5-methylthioribulose-1-phosphate
Takes place in: cytosol
Enzyme or catalyst: LOC109326802, S-methyl-5-thioribose-1-phosphate isomerase activity (EC 5.3.1.23)
Where:
  5-methylthioribose-1-phosphate = S-methyl-5-thio-alpha-D-ribose 1-phosphate
  5-methylthioribulose-1-phosphate = S-methyl-5-thio-D-ribulose 1-phosphate

Genes (13): LOC109326550, LOC109326802, LOC109330731, LOC109330942, LOC109331848, LOC109349978, LOC109349996, LOC109351095, LOC109356400, LOC109358370, LOC109359263, TanjilG_07501, TanjilG_22560

These steps make up the pathway: Methionine salvage pathway
Plant Reactome R-LAN-1119624; GO: L-methionine salvage (GO:0071267)

Part of: Amino acid metabolism